phaeogem Laminaria digitata MALE: aerobic respiration III (alternative oxidase pathway)
Organism: Laminaria digitata
3 reactions and 144 genes.

1. NADH dehydrogenase (ubiquinone-8 )
   NADH [cytosol] + a ubiquinone [cytosol] + 5 H+ [cytosol] ⇌ 4 H+ [extracellular] + NAD+ [cytosol] + a ubiquinol [cytosol]
   Genes: (L_digitata_M_contig3404_5_1) or (L_digitata_M_contig147392_1_1) or (L_digitata_M_contig145385_1_1) or (L_digitata_M_contig150728_1_1) or (L_digitata_M_contig110353_2_1) or (L_digitata_M_contig46611_1_1 and L_digitata_M_contig57361_1_1) or (L_digitata_M_contig16526_1_1) or (L_digitata_M_contig108825_2_1) or (L_digitata_M_contig8958_1_1 and L_digitata_M_contig119009_1_1 and L_digitata_M_contig91879_1_1 and L_digitata_M_contig83180_1_1) or (L_digitata_M_contig128334_1_1 and L_digitata_M_contig7726_2_1 and L_digitata_M_contig124555_1_1) or (L_digitata_M_contig155718_1_1) or (L_digitata_M_contig1854_1_1 and L_digitata_M_contig93034_1_1 and L_digitata_M_contig127550_1_1) or (L_digitata_M_contig137541_1_1 and L_digitata_M_contig93926_1_1) or (L_digitata_M_contig148999_1_1 and L_digitata_M_contig148998_1_1) or (L_digitata_M_contig109623_1_1) or (L_digitata_M_contig375_2_1 and L_digitata_M_contig151286_1_1) or (L_digitata_M_contig110179_1_1) or (L_digitata_M_contig128639_1_1) or (L_digitata_M_contig96134_2_1 and L_digitata_M_contig127662_1_1 and L_digitata_M_contig139375_1_1) or (L_digitata_M_contig3179_2_1) or (L_digitata_M_contig166_1_1) or (L_digitata_M_contig148814_1_1) or (L_digitata_M_contig57361_2_1 and L_digitata_M_contig142435_1_1) or (L_digitata_M_contig150129_1_1) or (L_digitata_M_contig93613_1_1 and L_digitata_M_contig123318_1_1) or (L_digitata_M_contig1330_6_1) or (L_digitata_M_contig1854_3_1) or (L_digitata_M_contig123678_1_1) or (L_digitata_M_contig5694_2_1) or (L_digitata_M_contig6393_1_1) or (L_digitata_M_contig37376_1_1) or (L_digitata_M_contig71565_3_1) or (L_digitata_M_contig11243_1_1) or (L_digitata_M_contig142397_1_1) or (L_digitata_M_contig137363_1_1) or (L_digitata_M_contig11488_2_1) or (L_digitata_M_contig125503_1_1 and L_digitata_M_contig100302_1_1 and L_digitata_M_contig65281_1_1) or (L_digitata_M_contig29992_2_1 and L_digitata_M_contig147659_2_1) or (L_digitata_M_contig50604_1_1) or (L_digitata_M_contig154238_1_1) or (L_digitata_M_contig112_3_1) or (L_digitata_M_contig29992_2_1 and L_digitata_M_contig93926_1_1 and L_digitata_M_contig148425_1_1 and L_digitata_M_contig147659_2_1 and L_digitata_M_contig150129_1_1 and L_digitata_M_contig119718_1_1 and L_digitata_M_contig137541_1_1) or (L_digitata_M_contig46611_2_1 and L_digitata_M_contig148998_1_1 and L_digitata_M_contig148999_1_1 and L_digitata_M_contig71565_1_1 and L_digitata_M_contig57361_3_1) or (L_digitata_M_contig375_6_1) or (L_digitata_M_contig23902_2_1 and L_digitata_M_contig16526_1_1 and L_digitata_M_contig154238_1_1 and L_digitata_M_contig112190_1_1 and L_digitata_M_contig154395_1_1 and L_digitata_M_contig120691_1_1 and L_digitata_M_contig150728_1_1) or (L_digitata_M_contig123318_1_1 and L_digitata_M_contig71565_3_1 and L_digitata_M_contig149883_1_1 and L_digitata_M_contig108825_2_1 and L_digitata_M_contig375_9_1 and L_digitata_M_contig93613_1_1) or (L_digitata_M_contig4651_2_1) or (L_digitata_M_contig1129_2_1) or (L_digitata_M_contig375_2_1) or (L_digitata_M_contig154395_1_1 and L_digitata_M_contig112190_1_1) or (L_digitata_M_contig149883_1_1) or (L_digitata_M_contig110102_1_1 and L_digitata_M_contig147659_1_1) or (L_digitata_M_contig46611_3_1 and L_digitata_M_contig71565_2_1) or (L_digitata_M_contig108825_2_1 and L_digitata_M_contig375_9_1) or (L_digitata_M_contig1854_3_1 and L_digitata_M_contig1854_2_1 and L_digitata_M_contig148814_1_1) or (L_digitata_M_contig28153_2_1) or (L_digitata_M_contig147659_2_1) or (L_digitata_M_contig142435_2_1) or (L_digitata_M_contig1854_1_1 and L_digitata_M_contig96134_1_1 and L_digitata_M_contig147392_1_1 and L_digitata_M_contig142397_1_1 and L_digitata_M_contig148814_1_1 and L_digitata_M_contig1854_2_1 and L_digitata_M_contig93034_1_1 and L_digitata_M_contig127550_1_1 and L_digitata_M_contig1854_3_1) or (L_digitata_M_contig17139_1_1 and L_digitata_M_contig90576_1_1) or (L_digitata_M_contig74095_1_1) or (L_digitata_M_contig17139_1_1) or (L_digitata_M_contig1854_3_1 and L_digitata_M_contig148814_1_1) or (L_digitata_M_contig100921_3_1) or (L_digitata_M_contig71119_2_1) or (L_digitata_M_contig37376_1_1 and L_digitata_M_contig50604_1_1) or (L_digitata_M_contig7726_2_1) or (L_digitata_M_contig375_1_1) or (L_digitata_M_contig154238_1_1 and L_digitata_M_contig16526_1_1) or (L_digitata_M_contig117285_2_1 and L_digitata_M_contig100921_2_1) or (L_digitata_M_contig74311_1_1) or (L_digitata_M_contig375_9_1) or (L_digitata_M_contig1854_1_1 and L_digitata_M_contig96134_1_1 and L_digitata_M_contig147392_1_1 and L_digitata_M_contig142397_1_1 and L_digitata_M_contig93034_1_1 and L_digitata_M_contig127550_1_1) or (L_digitata_M_contig928_10_1) or (L_digitata_M_contig151286_1_1) or (L_digitata_M_contig148425_1_1 and L_digitata_M_contig29992_2_1 and L_digitata_M_contig147659_2_1 and L_digitata_M_contig119718_1_1) or (L_digitata_M_contig83180_1_1 and L_digitata_M_contig119009_1_1 and L_digitata_M_contig8958_1_1 and L_digitata_M_contig91879_1_1 and L_digitata_M_contig11488_2_1) or (L_digitata_M_contig29992_2_1) or (L_digitata_M_contig110165_1_1) or (L_digitata_M_contig1854_1_1) or (L_digitata_M_contig71863_1_1) or (L_digitata_M_contig96134_1_1) or (L_digitata_M_contig120691_1_1) or (L_digitata_M_contig110353_3_1 and L_digitata_M_contig142435_2_1 and L_digitata_M_contig147659_1_1 and L_digitata_M_contig110102_1_1) or (L_digitata_M_contig69472_1_1) or (L_digitata_M_contig23902_2_1 and L_digitata_M_contig16526_1_1 and L_digitata_M_contig154238_1_1 and L_digitata_M_contig112190_1_1 and L_digitata_M_contig154395_1_1) or (L_digitata_M_contig92499_2_1) or (L_digitata_M_contig100921_3_1 and L_digitata_M_contig110179_1_1) or (L_digitata_M_contig154395_1_1) or (L_digitata_M_contig150728_1_1 and L_digitata_M_contig120691_1_1) or (L_digitata_M_contig149883_1_1 and L_digitata_M_contig93613_1_1 and L_digitata_M_contig123318_1_1 and L_digitata_M_contig71565_3_1) or (L_digitata_M_contig154395_1_1 and L_digitata_M_contig112190_1_1 and L_digitata_M_contig154238_1_1 and L_digitata_M_contig16526_1_1) or (L_digitata_M_contig23902_2_1) or (L_digitata_M_contig104453_1_1) or (L_digitata_M_contig119471_1_1) or (L_digitata_M_contig102701_1_1) or (L_digitata_M_contig109809_1_1) or (L_digitata_M_contig119718_2_1) or (L_digitata_M_contig148814_2_1) or (L_digitata_M_contig129663_1_1) or (L_digitata_M_contig143542_1_1) or (L_digitata_M_contig96278_1_1) or (L_digitata_M_contig155177_1_1) or (L_digitata_M_contig150754_1_1) or (L_digitata_M_contig147179_1_1) or (L_digitata_M_contig103681_1_1) or (L_digitata_M_contig141141_1_1) or (L_digitata_M_contig129388_1_1) or (L_digitata_M_contig132407_1_1)

2. cyanide-insensitive oxidase
   2 a ubiquinol + dioxygen → 2 a ubiquinone + 2 H2O  (cytosol)
   Genes: (L_digitata_M_contig9614_1_1) or (L_digitata_M_contig32841_1_1)

3. succinate dehydrogenase (irreversible)
   a ubiquinone + succinate → a ubiquinol + fumarate  (cytosol)
   Genes: (L_digitata_M_contig53596_2_1 and L_digitata_M_contig119090_1_1 and L_digitata_M_contig41460_1_1 and L_digitata_M_contig135518_1_1 and L_digitata_M_contig109700_1_1 and L_digitata_M_contig21900_1_1 and L_digitata_M_contig75094_1_1 and L_digitata_M_contig41460_4_1 and L_digitata_M_contig39474_1_1 and L_digitata_M_contig55097_1_1 and L_digitata_M_contig126334_1_1 and L_digitata_M_contig48607_1_2 and L_digitata_M_contig70260_1_1) or (L_digitata_M_contig71137_1_1) or (L_digitata_M_contig38492_1_1) or (L_digitata_M_contig19844_1_1) or (L_digitata_M_contig70260_1_1) or (L_digitata_M_contig48607_1_2 and L_digitata_M_contig41460_4_1 and L_digitata_M_contig119090_1_1) or (L_digitata_M_contig21900_1_1) or (L_digitata_M_contig48607_1_2 and L_digitata_M_contig41460_4_1 and L_digitata_M_contig41460_1_1 and L_digitata_M_contig119090_1_1) or (L_digitata_M_contig19844_1_1 and L_digitata_M_contig55097_2_1 and L_digitata_M_contig51649_2_1) or (L_digitata_M_contig143403_1_1 and L_digitata_M_contig95714_1_1 and L_digitata_M_contig150304_1_1 and L_digitata_M_contig38492_1_1) or (L_digitata_M_contig48607_1_2) or (L_digitata_M_contig119090_1_1 and L_digitata_M_contig41460_4_1) or (L_digitata_M_contig55097_2_1 and L_digitata_M_contig51649_2_1) or (L_digitata_M_contig41460_1_1) or (L_digitata_M_contig143403_1_1) or (L_digitata_M_contig126334_1_1 and L_digitata_M_contig135518_1_1 and L_digitata_M_contig39474_1_1 and L_digitata_M_contig75094_1_1) or (L_digitata_M_contig150304_1_1) or (L_digitata_M_contig18721_4_1) or (L_digitata_M_contig143403_1_1 and L_digitata_M_contig95714_1_1 and L_digitata_M_contig150304_1_1) or (L_digitata_M_contig55097_1_1) or (L_digitata_M_contig109984_1_1 and L_digitata_M_contig142406_1_1) or (L_digitata_M_contig126334_1_1) or (L_digitata_M_contig92667_1_1) or (L_digitata_M_contig133948_1_1) or (L_digitata_M_contig134261_1_1) or (L_digitata_M_contig124456_1_1) or (L_digitata_M_contig103508_1_1) or (L_digitata_M_contig153080_1_1)

Genes: L_digitata_M_contig3404_5_1, L_digitata_M_contig147392_1_1, L_digitata_M_contig145385_1_1, L_digitata_M_contig150728_1_1, L_digitata_M_contig110353_2_1, L_digitata_M_contig46611_1_1, L_digitata_M_contig57361_1_1, L_digitata_M_contig16526_1_1, L_digitata_M_contig108825_2_1, L_digitata_M_contig8958_1_1, L_digitata_M_contig119009_1_1, L_digitata_M_contig91879_1_1, L_digitata_M_contig83180_1_1, L_digitata_M_contig128334_1_1, L_digitata_M_contig7726_2_1, L_digitata_M_contig124555_1_1, L_digitata_M_contig155718_1_1, L_digitata_M_contig1854_1_1, L_digitata_M_contig93034_1_1, L_digitata_M_contig127550_1_1, L_digitata_M_contig137541_1_1, L_digitata_M_contig93926_1_1, L_digitata_M_contig148999_1_1, L_digitata_M_contig148998_1_1, L_digitata_M_contig109623_1_1, L_digitata_M_contig375_2_1, L_digitata_M_contig151286_1_1, L_digitata_M_contig110179_1_1, L_digitata_M_contig128639_1_1, L_digitata_M_contig96134_2_1, L_digitata_M_contig127662_1_1, L_digitata_M_contig139375_1_1, L_digitata_M_contig3179_2_1, L_digitata_M_contig166_1_1, L_digitata_M_contig148814_1_1, L_digitata_M_contig57361_2_1, L_digitata_M_contig142435_1_1, L_digitata_M_contig150129_1_1, L_digitata_M_contig93613_1_1, L_digitata_M_contig123318_1_1, L_digitata_M_contig1330_6_1, L_digitata_M_contig1854_3_1, L_digitata_M_contig123678_1_1, L_digitata_M_contig5694_2_1, L_digitata_M_contig6393_1_1, L_digitata_M_contig37376_1_1, L_digitata_M_contig71565_3_1, L_digitata_M_contig11243_1_1, L_digitata_M_contig142397_1_1, L_digitata_M_contig137363_1_1, L_digitata_M_contig11488_2_1, L_digitata_M_contig125503_1_1, L_digitata_M_contig100302_1_1, L_digitata_M_contig65281_1_1, L_digitata_M_contig29992_2_1, L_digitata_M_contig147659_2_1, L_digitata_M_contig50604_1_1, L_digitata_M_contig154238_1_1, L_digitata_M_contig112_3_1, L_digitata_M_contig148425_1_1, L_digitata_M_contig119718_1_1, L_digitata_M_contig46611_2_1, L_digitata_M_contig71565_1_1, L_digitata_M_contig57361_3_1, L_digitata_M_contig375_6_1, L_digitata_M_contig23902_2_1, L_digitata_M_contig112190_1_1, L_digitata_M_contig154395_1_1, L_digitata_M_contig120691_1_1, L_digitata_M_contig149883_1_1, L_digitata_M_contig375_9_1, L_digitata_M_contig4651_2_1, L_digitata_M_contig1129_2_1, L_digitata_M_contig110102_1_1, L_digitata_M_contig147659_1_1, L_digitata_M_contig46611_3_1, L_digitata_M_contig71565_2_1, L_digitata_M_contig1854_2_1, L_digitata_M_contig28153_2_1, L_digitata_M_contig142435_2_1, L_digitata_M_contig96134_1_1, L_digitata_M_contig17139_1_1, L_digitata_M_contig90576_1_1, L_digitata_M_contig74095_1_1, L_digitata_M_contig100921_3_1, L_digitata_M_contig71119_2_1, L_digitata_M_contig375_1_1, L_digitata_M_contig117285_2_1, L_digitata_M_contig100921_2_1, L_digitata_M_contig74311_1_1, L_digitata_M_contig928_10_1, L_digitata_M_contig110165_1_1, L_digitata_M_contig71863_1_1, L_digitata_M_contig110353_3_1, L_digitata_M_contig69472_1_1, L_digitata_M_contig92499_2_1, L_digitata_M_contig104453_1_1, L_digitata_M_contig119471_1_1, L_digitata_M_contig102701_1_1, L_digitata_M_contig109809_1_1, L_digitata_M_contig119718_2_1, L_digitata_M_contig148814_2_1, L_digitata_M_contig129663_1_1, L_digitata_M_contig143542_1_1, L_digitata_M_contig96278_1_1, L_digitata_M_contig155177_1_1, L_digitata_M_contig150754_1_1, L_digitata_M_contig147179_1_1, L_digitata_M_contig103681_1_1, L_digitata_M_contig141141_1_1, L_digitata_M_contig129388_1_1, L_digitata_M_contig132407_1_1, L_digitata_M_contig9614_1_1, L_digitata_M_contig32841_1_1, L_digitata_M_contig53596_2_1, L_digitata_M_contig119090_1_1, L_digitata_M_contig41460_1_1, L_digitata_M_contig135518_1_1, L_digitata_M_contig109700_1_1, L_digitata_M_contig21900_1_1, L_digitata_M_contig75094_1_1, L_digitata_M_contig41460_4_1, L_digitata_M_contig39474_1_1, L_digitata_M_contig55097_1_1, L_digitata_M_contig126334_1_1, L_digitata_M_contig48607_1_2, L_digitata_M_contig70260_1_1, L_digitata_M_contig71137_1_1, L_digitata_M_contig38492_1_1, L_digitata_M_contig19844_1_1, L_digitata_M_contig55097_2_1, L_digitata_M_contig51649_2_1, L_digitata_M_contig143403_1_1, L_digitata_M_contig95714_1_1, L_digitata_M_contig150304_1_1, L_digitata_M_contig18721_4_1, L_digitata_M_contig109984_1_1, L_digitata_M_contig142406_1_1, L_digitata_M_contig92667_1_1, L_digitata_M_contig133948_1_1, L_digitata_M_contig134261_1_1, L_digitata_M_contig124456_1_1, L_digitata_M_contig103508_1_1, L_digitata_M_contig153080_1_1